Na+-translocating Fd:NADH oxidoreductase in Hathewaya histolytica NCTC503

Genome GCF_901482605.1 (Clostridia); 6 of 6 orthologous groups present.

- RnfA, Na+-translocating ferredoxin:NAD+ oxidoreductase RNF, RnfA subunit (COG4657; EC 7.2.1.2): FGL08_RS10010 (WP_138210656.1, 192 aa)
  2 reduced [2Fe-2S]-[ferredoxin] + Na(+)(in) + NAD(+) + H(+) = 2 oxidized [2Fe-2S]-[ferredoxin] + Na(+)(out) + NADH
- RnfB, Na+-translocating ferredoxin:NAD+ oxidoreductase RNF, RnfB subunit (COG2878; EC 7.2.1.2): FGL08_RS10015 (WP_138210657.1, 278 aa)
  2 reduced [2Fe-2S]-[ferredoxin] + Na(+)(in) + NAD(+) + H(+) = 2 oxidized [2Fe-2S]-[ferredoxin] + Na(+)(out) + NADH
- RnfC, Na+-translocating ferredoxin:NAD+ oxidoreductase  RNF, RnfC subunit (COG4656; EC 7.2.1.2): FGL08_RS09990 (WP_138210652.1, 441 aa)
  2 reduced [2Fe-2S]-[ferredoxin] + Na(+)(in) + NAD(+) + H(+) = 2 oxidized [2Fe-2S]-[ferredoxin] + Na(+)(out) + NADH
- RnfD, Na+-translocating ferredoxin:NAD+ oxidoreductase  RNF, RnfD subunit (COG4658; EC 7.2.1.2): FGL08_RS09995 (WP_138210653.1, 310 aa)
  2 reduced [2Fe-2S]-[ferredoxin] + Na(+)(in) + NAD(+) + H(+) = 2 oxidized [2Fe-2S]-[ferredoxin] + Na(+)(out) + NADH
- RnfE, Na+-translocating ferredoxin:NAD+ oxidoreductase  RNF, RnfE subunit (COG4660; EC 7.2.1.2): FGL08_RS10005 (WP_138210655.1, 223 aa)
  2 reduced [2Fe-2S]-[ferredoxin] + Na(+)(in) + NAD(+) + H(+) = 2 oxidized [2Fe-2S]-[ferredoxin] + Na(+)(out) + NADH
- RnfG, Na+-translocating ferredoxin:NAD+ oxidoreductase RNF, RnfG subunit (COG4659; EC 7.2.1.2): FGL08_RS10000 (WP_138210654.1, 218 aa)
  2 reduced [2Fe-2S]-[ferredoxin] + Na(+)(in) + NAD(+) + H(+) = 2 oxidized [2Fe-2S]-[ferredoxin] + Na(+)(out) + NADH
